Organism: Magnolia biondii
Source: MapMan bin assignment (PLAZA 5.0)

Genes assigned to this bin (3):
- MBI11_g05335_MAGBIO
- MBI19_g05294_MAGBIO
- MBI13_g00700_MAGBIO

MapMan bin: External stimuli response > gravity > sensing and signalling > signalling protein factor (LAZY)
Identifier: 26.3.1.2
Parent bin: External stimuli response > gravity > sensing and signalling
